FMN biosynthesis in Candidatus Thiothrix singaporensis

Class: Cofactor biosynthesis. Proteins placed by automatic annotation (unreviewed entries).

Sub-pathway: FMN from riboflavin (ATP route)
Step 1 of 1: riboflavin kinase (EC 2.7.1.26); FAD synthase (EC 2.7.7.2). Genes: ribF (HZT40_18695, A0A7L6AWB2)
  riboflavin + ATP = FMN + ADP + H(+) [RHEA:14357]
  FMN + ATP + H(+) = FAD + diphosphate [RHEA:17237]
